Lipid metabolism > lipid droplet-associated activities > associated factor (LDAP)
Oryza sativa ssp. indica, MapMan bin assignment (PLAZA 5.0)

Identifier: 5.9.5
Parent bin: Lipid metabolism > lipid droplet-associated activities

Genes assigned to this bin (2):
- OsR498G0509747400.01
- OsR498G0714935100.01
